Regulon: Lus10033664.g targets (part 2 of 3)
Species: Linum usitatissimum
Database: PlantRegMap
Method: promoter scan with the factor's binding motif, no further support

Genes with the motif in their promoter, continued:
Lus10017362.g, Lus10009224.g, Lus10020505.g, Lus10003206.g, Lus10032521.g, Lus10015601.g, Lus10037175.g, Lus10040152.g, Lus10005950.g, Lus10041206.g, Lus10032994.g, Lus10007805.g, Lus10030016.g, Lus10038392.g, Lus10031247.g, Lus10041802.g, Lus10001236.g, Lus10025436.g, Lus10006059.g, Lus10030283.g, Lus10018115.g, Lus10015193.g, Lus10041968.g, Lus10021470.g, Lus10042247.g,
Lus10039193.g, Lus10007299.g, Lus10027720.g, Lus10033742.g, Lus10042275.g, Lus10005989.g, Lus10017894.g, Lus10017605.g, Lus10031203.g, Lus10032025.g, Lus10026479.g, Lus10026982.g, Lus10027292.g, Lus10013867.g, Lus10022239.g, Lus10022974.g, Lus10003085.g, Lus10020930.g, Lus10031209.g, Lus10038795.g, Lus10031245.g, Lus10020641.g, Lus10030176.g, Lus10013951.g, Lus10031888.g,
Lus10013956.g, Lus10015854.g, Lus10014112.g, Lus10032409.g, Lus10011824.g, Lus10005574.g, Lus10034914.g, Lus10039887.g, Lus10012280.g, Lus10033753.g, Lus10030694.g, Lus10038108.g, Lus10018094.g, Lus10031079.g, Lus10021086.g, Lus10039596.g, Lus10015661.g, Lus10030729.g, Lus10028301.g, Lus10000591.g, Lus10039271.g, Lus10020537.g, Lus10033710.g, Lus10022584.g, Lus10009442.g,
Lus10040407.g, Lus10020180.g, Lus10006682.g, Lus10028302.g, Lus10037479.g, Lus10030454.g, Lus10014821.g, Lus10010404.g, Lus10040659.g, Lus10037456.g, Lus10007915.g, Lus10030651.g, Lus10034465.g, Lus10024341.g, Lus10026680.g, Lus10042240.g, Lus10011981.g, Lus10039242.g, Lus10026395.g, Lus10023988.g, Lus10012136.g, Lus10010064.g, Lus10012082.g, Lus10007792.g, Lus10016027.g,
Lus10003432.g, Lus10039251.g, Lus10008080.g, Lus10006269.g, Lus10004442.g, Lus10028419.g, Lus10015256.g, Lus10035570.g, Lus10032129.g, Lus10042246.g, Lus10023868.g, Lus10000074.g, Lus10039356.g, Lus10041743.g, Lus10043237.g, Lus10030540.g, Lus10016382.g, Lus10027818.g, Lus10033885.g, Lus10005421.g, Lus10005460.g, Lus10030601.g, Lus10040422.g, Lus10032779.g, Lus10006466.g,
Lus10021205.g, Lus10025692.g, Lus10036128.g, Lus10018801.g, Lus10008177.g, Lus10010206.g, Lus10025822.g, Lus10036329.g, Lus10009607.g, Lus10010752.g, Lus10030443.g, Lus10004216.g, Lus10027927.g, Lus10021231.g, Lus10041294.g, Lus10041613.g, Lus10020672.g, Lus10027492.g, Lus10030199.g, Lus10039151.g, Lus10031637.g, Lus10001847.g, Lus10017703.g, Lus10002113.g, Lus10012522.g,
Lus10016964.g, Lus10016589.g, Lus10002871.g, Lus10039963.g, Lus10021137.g, Lus10028141.g, Lus10001848.g, Lus10003482.g, Lus10028097.g, Lus10027690.g, Lus10004381.g, Lus10006982.g, Lus10025635.g, Lus10006598.g, Lus10014088.g, Lus10003890.g, Lus10007518.g, Lus10013341.g, Lus10033583.g, Lus10016321.g, Lus10008067.g, Lus10039319.g, Lus10039824.g, Lus10035405.g, Lus10034624.g,
Lus10019839.g, Lus10043222.g, Lus10007867.g, Lus10028686.g, Lus10007086.g, Lus10019487.g, Lus10024204.g, Lus10008511.g, Lus10021260.g, Lus10039111.g, Lus10020605.g, Lus10029944.g, Lus10025721.g, Lus10006935.g, Lus10023391.g, Lus10011800.g, Lus10030244.g, Lus10017084.g, Lus10036612.g, Lus10019079.g, Lus10001977.g, Lus10039120.g, Lus10036704.g, Lus10022849.g, Lus10004340.g,
Lus10043256.g, Lus10020087.g, Lus10030598.g, Lus10019299.g, Lus10016042.g, Lus10020781.g, Lus10027742.g, Lus10033167.g, Lus10019939.g, Lus10011585.g, Lus10026493.g, Lus10036541.g, Lus10007804.g, Lus10013539.g, Lus10010277.g, Lus10020580.g, Lus10004654.g, Lus10004131.g, Lus10014541.g, Lus10019242.g, Lus10000789.g, Lus10006467.g, Lus10009812.g, Lus10034688.g, Lus10030878.g,
Lus10030876.g, Lus10040634.g, Lus10013967.g, Lus10013231.g, Lus10015745.g, Lus10018090.g, Lus10023508.g, Lus10027199.g, Lus10024966.g, Lus10009771.g, Lus10004035.g, Lus10042307.g, Lus10029234.g, Lus10036952.g, Lus10003866.g, Lus10012216.g, Lus10015077.g, Lus10007220.g, Lus10007007.g, Lus10026762.g, Lus10041930.g, Lus10042572.g, Lus10032531.g, Lus10034405.g, Lus10008357.g,
Lus10038026.g, Lus10001934.g, Lus10003573.g, Lus10000173.g, Lus10020775.g, Lus10019910.g, Lus10014059.g, Lus10002241.g, Lus10013353.g, Lus10039080.g, Lus10038039.g, Lus10011574.g, Lus10021439.g, Lus10002694.g, Lus10026387.g, Lus10034201.g, Lus10018634.g, Lus10008985.g, Lus10005930.g, Lus10006580.g, Lus10038654.g, Lus10025927.g, Lus10028869.g, Lus10035300.g, Lus10015325.g,
Lus10023088.g, Lus10027067.g, Lus10000684.g, Lus10025339.g, Lus10037855.g, Lus10040495.g, Lus10036534.g, Lus10034514.g, Lus10021362.g, Lus10036476.g, Lus10007516.g, Lus10029672.g, Lus10042698.g, Lus10017389.g, Lus10000859.g, Lus10024725.g, Lus10013095.g, Lus10025420.g, Lus10004225.g, Lus10005497.g, Lus10026695.g, Lus10004401.g, Lus10033214.g, Lus10023228.g, Lus10026222.g,
Lus10028734.g, Lus10005700.g, Lus10039978.g, Lus10013778.g, Lus10032931.g, Lus10039477.g, Lus10011486.g, Lus10007412.g, Lus10001266.g, Lus10035104.g, Lus10017056.g, Lus10013923.g, Lus10035060.g, Lus10027898.g, Lus10023305.g, Lus10000844.g, Lus10022639.g, Lus10031038.g, Lus10019250.g, Lus10034156.g, Lus10040206.g, Lus10008796.g, Lus10039252.g, Lus10010157.g, Lus10040275.g,
Lus10022547.g, Lus10042287.g, Lus10018710.g, Lus10041629.g, Lus10041780.g, Lus10014391.g, Lus10011246.g, Lus10022206.g, Lus10019945.g, Lus10042931.g, Lus10027971.g, Lus10027370.g, Lus10012293.g, Lus10027371.g, Lus10013460.g, Lus10026583.g, Lus10041762.g, Lus10021947.g, Lus10018712.g, Lus10024901.g, Lus10014206.g, Lus10017540.g, Lus10002183.g, Lus10007083.g, Lus10036531.g,
Lus10027334.g, Lus10002834.g, Lus10011758.g, Lus10040127.g, Lus10019405.g, Lus10019104.g, Lus10011210.g, Lus10029294.g, Lus10000659.g, Lus10037893.g, Lus10041467.g, Lus10000962.g, Lus10030990.g, Lus10018590.g, Lus10005571.g, Lus10031256.g, Lus10025045.g, Lus10030361.g, Lus10033535.g, Lus10016911.g, Lus10022258.g, Lus10013238.g, Lus10036158.g, Lus10016429.g, Lus10039550.g,
Lus10039796.g, Lus10019460.g, Lus10012658.g, Lus10009862.g, Lus10024435.g, Lus10041662.g, Lus10042296.g, Lus10040889.g, Lus10020714.g, Lus10027998.g, Lus10041066.g, Lus10025469.g, Lus10021525.g, Lus10026282.g, Lus10033862.g, Lus10038432.g, Lus10039415.g, Lus10040395.g, Lus10004460.g, Lus10020712.g, Lus10029963.g, Lus10013638.g, Lus10038205.g, Lus10035392.g, Lus10027426.g,
Lus10037811.g, Lus10028517.g, Lus10035224.g, Lus10020069.g, Lus10012941.g, Lus10003379.g, Lus10031353.g, Lus10036319.g, Lus10001539.g, Lus10022222.g, Lus10016842.g, Lus10031644.g, Lus10006786.g, Lus10015919.g, Lus10028299.g, Lus10012059.g, Lus10031387.g, Lus10009858.g, Lus10029886.g, Lus10014701.g, Lus10006577.g, Lus10007888.g, Lus10002347.g, Lus10003160.g, Lus10033599.g,
Lus10026334.g, Lus10030536.g, Lus10017628.g, Lus10036502.g, Lus10006365.g, Lus10032039.g, Lus10019034.g, Lus10043369.g, Lus10018631.g, Lus10032231.g, Lus10000364.g, Lus10040696.g, Lus10021220.g, Lus10018169.g, Lus10025288.g, Lus10023182.g, Lus10032227.g, Lus10010461.g, Lus10043150.g, Lus10003934.g, Lus10009198.g, Lus10011897.g, Lus10017758.g, Lus10008464.g, Lus10039110.g,
Lus10013338.g, Lus10007963.g, Lus10004693.g, Lus10008621.g, Lus10018905.g, Lus10014396.g, Lus10002338.g, Lus10031886.g, Lus10028038.g, Lus10021998.g, Lus10027952.g, Lus10037863.g, Lus10037771.g, Lus10032623.g, Lus10009254.g, Lus10036135.g, Lus10004620.g, Lus10035148.g, Lus10039065.g, Lus10038372.g, Lus10023722.g, Lus10039917.g, Lus10016463.g, Lus10023231.g, Lus10035472.g,
Lus10009246.g, Lus10028559.g, Lus10040997.g, Lus10004963.g, Lus10009126.g, Lus10037942.g, Lus10007132.g, Lus10005341.g, Lus10031272.g, Lus10031347.g, Lus10037134.g, Lus10038854.g, Lus10036457.g, Lus10018410.g, Lus10025239.g, Lus10012737.g, Lus10042722.g, Lus10011765.g, Lus10020475.g, Lus10037948.g, Lus10020828.g, Lus10017740.g, Lus10023045.g, Lus10034246.g, Lus10000340.g,
Lus10028319.g, Lus10013112.g, Lus10039064.g, Lus10042039.g, Lus10031811.g, Lus10006616.g, Lus10010460.g, Lus10041533.g, Lus10037690.g, Lus10038707.g, Lus10010244.g, Lus10039745.g, Lus10036519.g, Lus10042066.g, Lus10023636.g, Lus10029851.g, Lus10033068.g, Lus10003622.g, Lus10012331.g, Lus10041994.g, Lus10002351.g, Lus10030754.g, Lus10000266.g, Lus10030470.g, Lus10039816.g,
Lus10026162.g, Lus10015058.g, Lus10032509.g, Lus10038940.g, Lus10010577.g, Lus10042290.g, Lus10033592.g, Lus10021131.g, Lus10027515.g, Lus10041277.g, Lus10010290.g, Lus10012558.g, Lus10006771.g, Lus10012814.g, Lus10021676.g, Lus10014124.g, Lus10017617.g, Lus10029602.g, Lus10008764.g, Lus10032313.g, Lus10031248.g, Lus10029368.g, Lus10017096.g, Lus10038825.g, Lus10043336.g,
Lus10039501.g, Lus10018583.g, Lus10019530.g, Lus10025209.g, Lus10001956.g, Lus10021928.g, Lus10016177.g, Lus10029083.g, Lus10017262.g, Lus10040662.g, Lus10027412.g, Lus10021901.g, Lus10005351.g, Lus10006312.g, Lus10037589.g, Lus10004729.g, Lus10040450.g, Lus10026904.g, Lus10021377.g, Lus10005990.g, Lus10018323.g, Lus10018247.g, Lus10004362.g, Lus10006089.g, Lus10005994.g,
Lus10032232.g, Lus10040688.g, Lus10036974.g, Lus10040638.g, Lus10013409.g, Lus10031619.g, Lus10022867.g, Lus10032485.g, Lus10020560.g, Lus10003490.g, Lus10014598.g, Lus10039883.g, Lus10016661.g, Lus10009304.g, Lus10019633.g, Lus10016361.g, Lus10004604.g, Lus10021264.g, Lus10029128.g, Lus10035967.g, Lus10021407.g, Lus10016756.g, Lus10028704.g, Lus10005519.g, Lus10015138.g,
Lus10028593.g, Lus10041928.g, Lus10022748.g, Lus10004077.g, Lus10030232.g, Lus10033185.g, Lus10028972.g, Lus10004226.g, Lus10027193.g, Lus10028801.g, Lus10041939.g, Lus10036851.g, Lus10020576.g, Lus10005062.g, Lus10002764.g, Lus10039278.g, Lus10011851.g, Lus10023316.g, Lus10007954.g, Lus10009461.g, Lus10030623.g, Lus10004022.g, Lus10028851.g, Lus10014319.g, Lus10041562.g,
Lus10026287.g, Lus10013291.g, Lus10002901.g, Lus10028413.g, Lus10032904.g, Lus10037657.g, Lus10016645.g, Lus10023926.g, Lus10012254.g, Lus10023366.g, Lus10006587.g, Lus10015272.g, Lus10008515.g, Lus10035458.g, Lus10013789.g, Lus10027634.g, Lus10029500.g, Lus10043066.g, Lus10029969.g, Lus10039277.g, Lus10018195.g, Lus10021402.g, Lus10034253.g, Lus10026419.g, Lus10031011.g,
Lus10032764.g, Lus10036314.g, Lus10025888.g, Lus10027042.g, Lus10004359.g, Lus10032993.g, Lus10013487.g, Lus10022616.g, Lus10003958.g, Lus10030253.g, Lus10034313.g, Lus10042921.g, Lus10032193.g, Lus10006077.g, Lus10027346.g, Lus10002789.g, Lus10009869.g, Lus10019545.g, Lus10013234.g, Lus10011124.g, Lus10024918.g, Lus10019174.g, Lus10017551.g, Lus10034673.g, Lus10037334.g,
Lus10002206.g, Lus10042940.g, Lus10000968.g, Lus10000891.g, Lus10036667.g, Lus10036776.g, Lus10009305.g, Lus10040049.g, Lus10041974.g, Lus10036690.g, Lus10031508.g, Lus10004286.g, Lus10003914.g, Lus10016281.g, Lus10014469.g, Lus10023801.g, Lus10007366.g, Lus10011343.g, Lus10008937.g, Lus10007988.g, Lus10039340.g, Lus10024557.g, Lus10008354.g, Lus10043261.g, Lus10015513.g,
Lus10012825.g, Lus10035298.g, Lus10010410.g, Lus10033060.g, Lus10030252.g, Lus10018635.g, Lus10038830.g, Lus10003481.g, Lus10004919.g, Lus10016713.g, Lus10003391.g, Lus10028974.g, Lus10027540.g, Lus10029669.g, Lus10006912.g, Lus10027330.g, Lus10005809.g, Lus10022387.g, Lus10033582.g, Lus10006737.g, Lus10041814.g, Lus10018678.g, Lus10035248.g, Lus10022141.g, Lus10019110.g,
Lus10039861.g, Lus10025291.g, Lus10020579.g, Lus10020388.g, Lus10039688.g, Lus10037224.g, Lus10022783.g, Lus10016522.g, Lus10010406.g, Lus10041896.g, Lus10033331.g, Lus10006823.g, Lus10031369.g, Lus10008134.g, Lus10023537.g, Lus10010598.g, Lus10031868.g, Lus10006272.g, Lus10000918.g, Lus10007978.g, Lus10041914.g, Lus10014384.g, Lus10002773.g, Lus10020183.g, Lus10039234.g,
Lus10010903.g, Lus10039561.g, Lus10012650.g, Lus10013068.g, Lus10011408.g, Lus10011317.g, Lus10002715.g, Lus10017999.g, Lus10003797.g, Lus10035195.g, Lus10007810.g, Lus10014706.g, Lus10024074.g, Lus10024077.g, Lus10042186.g, Lus10012238.g, Lus10031589.g, Lus10020090.g, Lus10011576.g, Lus10012230.g, Lus10030682.g, Lus10021427.g, Lus10030031.g, Lus10005980.g, Lus10006096.g,
Lus10032869.g, Lus10035564.g, Lus10028719.g, Lus10004040.g, Lus10021068.g, Lus10040783.g, Lus10029099.g, Lus10036380.g, Lus10038412.g, Lus10035791.g, Lus10023885.g, Lus10013495.g, Lus10006720.g, Lus10001609.g, Lus10021885.g, Lus10006192.g, Lus10005579.g, Lus10026155.g, Lus10026129.g, Lus10036666.g, Lus10024376.g, Lus10012934.g, Lus10023065.g, Lus10040203.g, Lus10015186.g,
Lus10002195.g, Lus10030611.g, Lus10015575.g, Lus10005818.g, Lus10001074.g, Lus10001271.g, Lus10041523.g, Lus10000191.g, Lus10002090.g, Lus10029889.g, Lus10025548.g, Lus10011647.g, Lus10027161.g, Lus10000408.g, Lus10005911.g, Lus10030866.g, Lus10020338.g, Lus10005845.g, Lus10034862.g, Lus10012277.g, Lus10026911.g, Lus10006639.g, Lus10027351.g, Lus10009697.g, Lus10001542.g,
Lus10042429.g, Lus10025967.g, Lus10034441.g, Lus10028457.g, Lus10008800.g, Lus10033576.g, Lus10009382.g, Lus10029113.g, Lus10019854.g, Lus10031818.g, Lus10034967.g, Lus10019719.g, Lus10005104.g, Lus10010352.g, Lus10040123.g, Lus10009519.g, Lus10012579.g, Lus10026824.g, Lus10010305.g, Lus10021054.g, Lus10010014.g, Lus10014001.g, Lus10018702.g, Lus10004034.g, Lus10013691.g,
Lus10007652.g, Lus10007586.g, Lus10042358.g, Lus10028253.g, Lus10036326.g, Lus10036036.g, Lus10040125.g, Lus10016533.g, Lus10023719.g, Lus10016019.g, Lus10003750.g, Lus10020888.g, Lus10041793.g, Lus10015264.g, Lus10011682.g, Lus10025279.g, Lus10027804.g, Lus10037460.g, Lus10015892.g, Lus10003205.g, Lus10023705.g, Lus10025818.g, Lus10002843.g, Lus10037781.g, Lus10038884.g,
Lus10011488.g, Lus10003675.g, Lus10014374.g, Lus10020272.g, Lus10037698.g, Lus10011785.g, Lus10043318.g, Lus10027427.g, Lus10034996.g, Lus10032077.g, Lus10011840.g, Lus10031858.g, Lus10010484.g, Lus10029641.g, Lus10025419.g, Lus10017829.g, Lus10030999.g, Lus10002887.g, Lus10034199.g, Lus10015205.g, Lus10028950.g, Lus10013468.g, Lus10040600.g, Lus10043156.g, Lus10023123.g,
Lus10017368.g, Lus10039791.g, Lus10030024.g, Lus10024440.g, Lus10018324.g, Lus10040708.g, Lus10038997.g, Lus10036699.g, Lus10013759.g, Lus10034209.g, Lus10002835.g, Lus10030526.g, Lus10024212.g, Lus10000829.g, Lus10015692.g, Lus10033026.g, Lus10030586.g, Lus10005296.g, Lus10021418.g, Lus10025573.g, Lus10025657.g, Lus10002782.g, Lus10033194.g, Lus10039856.g, Lus10014157.g,
Lus10015416.g, Lus10029243.g, Lus10026663.g, Lus10040748.g, Lus10026485.g, Lus10020107.g, Lus10001927.g, Lus10029041.g, Lus10018364.g, Lus10001179.g, Lus10006615.g, Lus10016865.g, Lus10013211.g, Lus10040902.g, Lus10041035.g, Lus10008688.g, Lus10021090.g, Lus10010509.g, Lus10040193.g, Lus10043475.g, Lus10019304.g, Lus10029918.g, Lus10009642.g, Lus10001233.g, Lus10009475.g,
Lus10008091.g, Lus10032428.g, Lus10000450.g, Lus10018290.g, Lus10023466.g, Lus10036729.g, Lus10000182.g, Lus10041267.g, Lus10023102.g, Lus10016022.g, Lus10002171.g, Lus10004454.g, Lus10040916.g, Lus10023295.g, Lus10034788.g, Lus10014917.g, Lus10029994.g, Lus10022210.g, Lus10007481.g, Lus10042713.g, Lus10040339.g, Lus10026614.g, Lus10017407.g, Lus10012142.g, Lus10020665.g,
Lus10034052.g, Lus10012273.g, Lus10009357.g, Lus10005625.g, Lus10018412.g, Lus10005019.g, Lus10018284.g, Lus10003536.g, Lus10027454.g, Lus10016163.g, Lus10008556.g, Lus10031130.g, Lus10020517.g, Lus10012098.g, Lus10031364.g, Lus10033313.g, Lus10001125.g, Lus10026729.g, Lus10033177.g, Lus10025083.g, Lus10031722.g, Lus10026062.g, Lus10026560.g, Lus10018730.g, Lus10030274.g,
Lus10030088.g, Lus10011967.g, Lus10026106.g, Lus10014533.g, Lus10004974.g, Lus10029371.g, Lus10043378.g, Lus10027031.g, Lus10021396.g, Lus10037039.g, Lus10011572.g, Lus10008847.g, Lus10029806.g, Lus10002769.g, Lus10005520.g, Lus10024397.g, Lus10019302.g, Lus10017998.g, Lus10039457.g, Lus10012972.g, Lus10002012.g, Lus10020903.g, Lus10007273.g, Lus10002850.g, Lus10023924.g,
Lus10001571.g, Lus10021327.g, Lus10006279.g, Lus10003664.g, Lus10028066.g, Lus10014002.g, Lus10029390.g, Lus10015811.g, Lus10025584.g, Lus10040410.g, Lus10021244.g, Lus10011881.g, Lus10024793.g, Lus10033502.g, Lus10035108.g, Lus10041680.g, Lus10011970.g, Lus10031563.g, Lus10037492.g, Lus10028729.g, Lus10001060.g, Lus10020249.g, Lus10021978.g, Lus10000341.g, Lus10022746.g,
Lus10020964.g, Lus10032365.g, Lus10026473.g, Lus10020322.g, Lus10005356.g, Lus10002210.g, Lus10019044.g, Lus10010510.g, Lus10006233.g, Lus10028135.g, Lus10008793.g, Lus10025490.g, Lus10007167.g, Lus10007659.g, Lus10024362.g, Lus10028562.g, Lus10041901.g, Lus10018732.g, Lus10006377.g, Lus10026769.g, Lus10040247.g, Lus10030239.g, Lus10010168.g, Lus10024106.g, Lus10032405.g,
Lus10019976.g, Lus10004542.g, Lus10004867.g, Lus10032839.g, Lus10043096.g, Lus10042915.g, Lus10023751.g, Lus10042058.g, Lus10001926.g, Lus10016872.g, Lus10017632.g, Lus10006224.g, Lus10003445.g, Lus10029023.g, Lus10041289.g, Lus10042558.g, Lus10041954.g, Lus10033413.g, Lus10003933.g, Lus10010187.g, Lus10032498.g, Lus10003605.g, Lus10038179.g, Lus10007932.g, Lus10036406.g,
Lus10015355.g, Lus10017245.g, Lus10040906.g, Lus10011094.g, Lus10013796.g, Lus10022609.g, Lus10003146.g, Lus10038747.g, Lus10034551.g, Lus10018523.g, Lus10007746.g, Lus10016554.g, Lus10007642.g, Lus10003921.g, Lus10011119.g, Lus10000959.g, Lus10014911.g, Lus10000872.g, Lus10037418.g, Lus10016790.g, Lus10018549.g, Lus10027970.g, Lus10009561.g, Lus10001404.g, Lus10041665.g,
Lus10005128.g, Lus10009500.g, Lus10008605.g, Lus10027823.g, Lus10023488.g, Lus10007838.g, Lus10011366.g, Lus10003229.g, Lus10001251.g, Lus10022819.g, Lus10001160.g, Lus10018863.g, Lus10040191.g, Lus10016866.g, Lus10025051.g, Lus10007341.g, Lus10002314.g, Lus10021719.g, Lus10040232.g, Lus10007757.g, Lus10026271.g, Lus10022632.g, Lus10012837.g, Lus10000853.g, Lus10005561.g,
Lus10032978.g, Lus10000165.g, Lus10017874.g, Lus10004091.g, Lus10001670.g, Lus10018035.g, Lus10032397.g, Lus10035802.g, Lus10021266.g, Lus10028285.g, Lus10031317.g, Lus10030497.g, Lus10015700.g, Lus10028174.g, Lus10033984.g, Lus10018178.g, Lus10039263.g, Lus10030476.g, Lus10042554.g, Lus10003906.g, Lus10029420.g, Lus10000655.g, Lus10024912.g, Lus10028460.g, Lus10040508.g,
Lus10027429.g, Lus10026367.g, Lus10030249.g, Lus10032164.g, Lus10036054.g, Lus10029191.g, Lus10018748.g, Lus10030917.g, Lus10012537.g, Lus10013428.g, Lus10037818.g, Lus10040238.g, Lus10016510.g, Lus10041766.g, Lus10025130.g, Lus10023506.g, Lus10007422.g, Lus10001299.g, Lus10006992.g, Lus10042707.g, Lus10027653.g, Lus10008139.g, Lus10012132.g, Lus10007863.g, Lus10037848.g,
Lus10014764.g, Lus10038779.g, Lus10028841.g, Lus10001226.g, Lus10026984.g, Lus10015362.g, Lus10007076.g, Lus10039828.g, Lus10028297.g, Lus10039685.g, Lus10015906.g, Lus10013124.g, Lus10007645.g, Lus10034298.g, Lus10000123.g, Lus10025605.g, Lus10009924.g, Lus10043317.g, Lus10041656.g, Lus10015172.g, Lus10018915.g, Lus10038402.g, Lus10011861.g, Lus10012051.g, Lus10040627.g,
Lus10013186.g, Lus10027201.g, Lus10038812.g, Lus10000777.g, Lus10011271.g, Lus10028056.g, Lus10014223.g, Lus10023630.g, Lus10039875.g, Lus10004973.g, Lus10043070.g, Lus10012856.g, Lus10029246.g, Lus10031973.g, Lus10037705.g, Lus10036301.g, Lus10011996.g, Lus10028591.g, Lus10028679.g, Lus10028036.g, Lus10008877.g, Lus10023468.g, Lus10018690.g, Lus10015204.g, Lus10027506.g,
Lus10000390.g, Lus10004193.g, Lus10031069.g, Lus10038215.g, Lus10035349.g, Lus10009373.g, Lus10001120.g, Lus10029941.g, Lus10018920.g, Lus10012889.g, Lus10024655.g, Lus10022356.g, Lus10038256.g, Lus10008623.g, Lus10018622.g, Lus10034019.g, Lus10014523.g, Lus10033419.g, Lus10020132.g, Lus10038817.g, Lus10010447.g, Lus10003562.g, Lus10008901.g, Lus10041424.g, Lus10008881.g,
Lus10043003.g, Lus10022173.g, Lus10009446.g, Lus10031561.g, Lus10025591.g, Lus10037611.g, Lus10007322.g, Lus10027403.g, Lus10003008.g, Lus10033698.g, Lus10020393.g, Lus10037163.g, Lus10029975.g, Lus10005331.g, Lus10012731.g, Lus10035685.g, Lus10042748.g, Lus10020783.g, Lus10012218.g, Lus10018696.g, Lus10007755.g, Lus10023413.g, Lus10030039.g, Lus10014610.g, Lus10005552.g,
Lus10033020.g, Lus10019946.g, Lus10032682.g, Lus10030838.g, Lus10036015.g, Lus10029902.g, Lus10015971.g, Lus10019030.g, Lus10007280.g, Lus10002974.g, Lus10011004.g, Lus10011478.g, Lus10018061.g, Lus10006871.g, Lus10019478.g, Lus10007970.g, Lus10013308.g, Lus10025048.g, Lus10037501.g, Lus10033860.g, Lus10038437.g, Lus10034312.g, Lus10030215.g, Lus10009836.g, Lus10007009.g,
Lus10007702.g, Lus10016244.g, Lus10015154.g, Lus10018076.g, Lus10000697.g, Lus10041751.g, Lus10016814.g, Lus10013924.g, Lus10019215.g, Lus10025586.g, Lus10006433.g, Lus10023524.g, Lus10011023.g, Lus10018034.g, Lus10005069.g, Lus10034655.g, Lus10013142.g, Lus10019764.g, Lus10039248.g, Lus10010922.g, Lus10023990.g, Lus10037123.g, Lus10028258.g, Lus10027436.g, Lus10024463.g,
Lus10025398.g, Lus10011483.g, Lus10025109.g, Lus10032773.g, Lus10028293.g, Lus10028142.g, Lus10020239.g, Lus10016973.g, Lus10038046.g, Lus10040155.g, Lus10006229.g, Lus10032439.g, Lus10041070.g, Lus10018295.g, Lus10007361.g, Lus10015543.g, Lus10029905.g, Lus10039546.g, Lus10004740.g, Lus10041219.g, Lus10024594.g, Lus10022079.g, Lus10009701.g, Lus10009551.g, Lus10036401.g,
Lus10013782.g, Lus10026309.g, Lus10016572.g, Lus10040147.g, Lus10022399.g, Lus10039893.g, Lus10018591.g, Lus10024344.g, Lus10025961.g, Lus10015901.g, Lus10000444.g, Lus10031657.g, Lus10023949.g, Lus10035633.g, Lus10004266.g, Lus10006774.g, Lus10023114.g, Lus10023975.g, Lus10033923.g, Lus10019975.g, Lus10031129.g, Lus10005142.g, Lus10014392.g, Lus10003940.g, Lus10033948.g,
Lus10003820.g, Lus10010409.g, Lus10016539.g, Lus10030829.g, Lus10018402.g, Lus10024894.g, Lus10017328.g, Lus10017615.g, Lus10041055.g, Lus10019953.g, Lus10031325.g, Lus10035588.g, Lus10018005.g, Lus10036496.g, Lus10035326.g, Lus10026246.g, Lus10028255.g, Lus10013844.g, Lus10000617.g, Lus10016515.g, Lus10029674.g, Lus10019235.g, Lus10015269.g, Lus10040089.g, Lus10038200.g,
Lus10040148.g, Lus10032800.g, Lus10026610.g, Lus10002416.g, Lus10002654.g, Lus10014998.g, Lus10042951.g, Lus10022914.g, Lus10026634.g, Lus10023003.g, Lus10028227.g, Lus10032756.g, Lus10007973.g, Lus10001627.g, Lus10028284.g, Lus10031620.g, Lus10022894.g, Lus10033513.g, Lus10025526.g, Lus10041623.g, Lus10012531.g, Lus10007774.g, Lus10037694.g, Lus10021186.g, Lus10030341.g,
Lus10031924.g, Lus10014283.g, Lus10031377.g, Lus10020652.g, Lus10013312.g, Lus10027289.g, Lus10025966.g, Lus10039588.g, Lus10006788.g, Lus10019749.g, Lus10020531.g, Lus10038217.g, Lus10011227.g, Lus10010617.g, Lus10023317.g, Lus10027695.g, Lus10029011.g, Lus10028276.g, Lus10018400.g, Lus10023562.g, Lus10009611.g, Lus10039181.g, Lus10021304.g, Lus10038682.g, Lus10007733.g,
Lus10006067.g, Lus10031267.g, Lus10042105.g, Lus10037428.g, Lus10012076.g, Lus10014430.g, Lus10019822.g, Lus10009986.g, Lus10022968.g, Lus10007514.g, Lus10008959.g, Lus10024120.g, Lus10025753.g, Lus10035469.g, Lus10015687.g, Lus10015993.g, Lus10041946.g, Lus10030562.g, Lus10033508.g, Lus10039888.g, Lus10002345.g, Lus10030535.g, Lus10031421.g, Lus10004117.g, Lus10007291.g,
Lus10035093.g, Lus10009036.g, Lus10012465.g, Lus10016912.g, Lus10008400.g, Lus10019670.g, Lus10028084.g, Lus10024854.g, Lus10041083.g, Lus10008305.g, Lus10019636.g, Lus10012275.g, Lus10019131.g, Lus10024571.g, Lus10039267.g, Lus10003512.g, Lus10025994.g, Lus10032549.g, Lus10034834.g, Lus10037319.g, Lus10028993.g, Lus10039805.g, Lus10041719.g, Lus10009679.g, Lus10015275.g,
Lus10028632.g, Lus10028965.g, Lus10002621.g, Lus10029037.g, Lus10013922.g, Lus10015853.g, Lus10039665.g, Lus10038365.g, Lus10021848.g, Lus10027169.g, Lus10004535.g, Lus10023873.g, Lus10041099.g, Lus10027264.g, Lus10026525.g, Lus10011880.g, Lus10040700.g, Lus10029340.g, Lus10017299.g, Lus10030429.g, Lus10028448.g, Lus10021515.g, Lus10013214.g, Lus10029071.g, Lus10017010.g,
Lus10026096.g, Lus10014968.g, Lus10030230.g, Lus10042111.g, Lus10028861.g, Lus10035338.g, Lus10041915.g, Lus10040823.g, Lus10039872.g, Lus10040219.g, Lus10008216.g, Lus10032151.g, Lus10018423.g, Lus10008518.g, Lus10024768.g, Lus10037493.g, Lus10006172.g, Lus10042982.g, Lus10002182.g, Lus10039204.g, Lus10024521.g, Lus10027398.g, Lus10017072.g, Lus10012700.g, Lus10040230.g,
Lus10017618.g, Lus10032435.g, Lus10015909.g, Lus10000826.g, Lus10002586.g, Lus10032160.g, Lus10009024.g, Lus10023086.g, Lus10018022.g, Lus10015004.g, Lus10024146.g, Lus10035393.g, Lus10017781.g, Lus10033947.g, Lus10032003.g, Lus10024587.g, Lus10032922.g, Lus10030815.g, Lus10010004.g, Lus10004624.g, Lus10005613.g, Lus10007925.g, Lus10039585.g, Lus10013221.g, Lus10035498.g,
Lus10036848.g, Lus10022445.g, Lus10015633.g, Lus10031509.g, Lus10034830.g, Lus10039173.g, Lus10028242.g, Lus10037064.g, Lus10019322.g, Lus10018975.g, Lus10031808.g, Lus10035889.g, Lus10000361.g, Lus10025634.g, Lus10042879.g, Lus10040118.g, Lus10002557.g, Lus10000998.g, Lus10020413.g, Lus10006996.g, Lus10000414.g, Lus10024428.g, Lus10000445.g, Lus10006635.g, Lus10013607.g
